# Paget disease of bone 6

Organism: Mus musculus
Source: Rat Genome Database disease ontology annotations
Evidence codes: ISO sequence orthology

A Paget's disease of bone that is characterized by adult onset of bone pain associated with polyostotic bone lesions primarily affecting the axial skeleton and that has material basis in heterozygous mutation in the ZNF687 gene on chromosome 1q21.

Genes annotated directly (1):
- Zfp687 (zinc finger protein 687): ISO from OMIM; ISO from ClinVar PMID:17576681

Identifier: DOID:0081369
Synonyms: Paget's disease of bone 6; PDB6; ZNF687-related condition
Parent terms: is a autosomal dominant disease; is a Paget disease of bone
